# Influenza A - Tauraco erythrolophus (red-crested turaco)
KEGG pathway teo05164
Organism: Tauraco erythrolophus (red-crested turaco) (Eukaryotes > Animals > Birds > other Neoaves)
The steps and any description are KEGG's general ones. This genome's genes are matched to them by orthology.
Only part of this genome's gene assignments is listed here.
Class: Human Diseases > Infectious disease: viral

Influenza is a contagious respiratory disease caused by influenza virus infection. Influenza A virus is responsible for both annual seasonal epidemics and periodic worldwide pandemics. Novel strains that cause pandemics arise from avian influenza virus by genetic reassortment among influenza viruses and two surface glycoproteins HA and NA form the basis of serologically distinct virus types. The innate immune system recognizes invaded virus through multiple mechanisms. Viral non-structural NS1 protein is a multifunctional virulence factor that interfere IFN-mediated antiviral response. It inhibits IFN production by blocking activation of transcription factors such as NF-kappa B and IRF3. NS1 further inhibits the activation of IFN-induced antiviral genes. PB1-F2 protein is another virulence factor that induce apoptosis of infected cells, which results in life-threatening bronchiolitis.

## Interactions and regulation (reference wiring, genes placed by orthology)
TRIM25 activates RIGI by ubiquitination.
RIGI activates MAVS.
MAVS indirectly activates CHUK/IKBKB.
MAVS activates TRAF3.
CHUK/IKBKB phosphorylates NFKBIA.
NFKBIA dissociates from NFKB1.
NFKB1 induces expression of IL1B, IL6, IL12A/IL12B, 104370826 [IL8], 104382059 [CCL5] and 104369870 [IFNA].
TRAF3 activates the complex of TBK1 + IKBKE.
DNAJC3 inhibits EIF2AK2.
EIF2AK2 phosphorylates EIF2S1.
TLR4 activates TICAM1.
TICAM1 indirectly activates CHUK/IKBKB.
TLR7 activates MYD88.
MYD88 activates IRAK4.
IRAK4 activates CHUK/IKBKB and CHUK.
TLR3 activates TICAM1.
IFIH1 activates MAVS.
CALCOCO2 inhibits TBK1.
104369870 [IFNA] activates IFNAR1/IFNAR2/104381028 [IFNAR2].
IFNAR1/IFNAR2/104381028 [IFNAR2] binds JAK1.
JAK1 activates STAT1 by phosphorylation.
IFNG activates IFNGR1/IFNGR2.
IFNGR1/IFNGR2 binds JAK1/JAK2.
JAK1/JAK2 activates STAT1 by phosphorylation.
TNFSF10 activates 104371771 [TNFRSF10A_B].
104371771 [TNFRSF10A_B] activates the complex of FADD + TRADD.
The complex of FADD + TRADD activates CASP8.
CASP8 activates BID and CASP3.
BID activates BAK1.
BAK1 activates CYCS.
CYCS activates CASP9.
CASP9 activates CASP3.
PIK3R2 group (PIK3R2, PIK3R1, PIK3R3, PIK3CA, PIK3CB, PIK3CD) activates Phosphatidylinositol-3,4,5-trisphosphate.
Phosphatidylinositol-3,4,5-trisphosphate activates AKT1/AKT3.
CIITA induces expression of 104382030 [MHC2].
FASLG activates FAS.
FAS activates the complex of FADD + TRADD.
APAF1 activates CASP9.
PRKCA indirectly activates RAF1.
RAF1 activates MAP2K1/MAP2K2 by phosphorylation.
MAP2K1/MAP2K2 activates MAPK1 by phosphorylation.

## Genes
PIK3CA (104375641): phosphatidylinositol 4,5-bisphosphate 3-kinase catalytic subunit alpha isoform [K00922; EC 2.7.1.153]
PIK3CB (104376303): phosphatidylinositol 4,5-bisphosphate 3-kinase catalytic subunit beta isoform [K00922; EC 2.7.1.153]
PIK3CD (104380380): LOW QUALITY PROTEIN: phosphatidylinositol 4,5-bisphosphate 3-kinase catalytic subunit delta isoform [K00922; EC 2.7.1.153]
RNASEL (104375054): ribonuclease L [K01165]
104373269: trypsin I-P1-like [K01312; EC 3.4.21.4]
104374436: putative trypsin-6 [K01312; EC 3.4.21.4]
104384641: trypsin I-P1-like [K01312; EC 3.4.21.4]
PLG (104375687): plasminogen [K01315; EC 3.4.21.7]
PLG (104375688): plasminogen-like [K01315; EC 3.4.21.7]
APAF1 (104375931): apoptotic protease-activating factor [K02084]
CDK6 (104379916): cyclin-dependent kinase 6-like [K02091; EC 2.7.11.22]
CASP3 (104382450): caspase-3 [K02187; EC 3.4.22.56]
FADD (104370986): FAS-associated death domain protein [K02373]
NFKB1 (104383994): nuclear factor NF-kappa-B p105 subunit [K02580]
PIK3R2 (104372178): phosphatidylinositol 3-kinase regulatory subunit beta-like [K02649]
PIK3R1 (104374535): phosphatidylinositol 3-kinase regulatory subunit alpha isoform X1 [K02649]
PIK3R3 (104382213): phosphatidylinositol 3-kinase regulatory subunit gamma [K02649]
PRKCA (104375480): protein kinase C alpha type [K02677; EC 2.7.11.13]
TNFRSF1A (104369634): tumor necrosis factor receptor superfamily member 1A [K03158]
TRADD (104376178): tumor necrosis factor receptor type 1-associated DEATH domain protein [K03171]
TRAF3 (104374816): TNF receptor-associated factor 3 [K03174]
EIF2S1 (104372030): eukaryotic translation initiation factor 2 subunit 1 [K03237]
RAF1 (104377130): RAF proto-oncogene serine/threonine-protein kinase [K04366; EC 2.7.11.1]
MAP2K1 (104376605): LOW QUALITY PROTEIN: dual specificity mitogen-activated protein kinase kinase 1 [K04368; EC 2.7.12.2]
MAP2K2 (104376146): LOW QUALITY PROTEIN: dual specificity mitogen-activated protein kinase kinase 2-like [K04369; EC 2.7.12.2]
MAPK1 (104379055): LOW QUALITY PROTEIN: mitogen-activated protein kinase 1-like [K04371; EC 2.7.11.24]
FASLG (104381056): tumor necrosis factor ligand superfamily member 6 [K04389]
FAS (104377892): tumor necrosis factor receptor superfamily member 6 [K04390]
CASP8 (104375427): caspase-8 [K04398; EC 3.4.22.61]
CASP9 (104372840): caspase-9 [K04399; EC 3.4.22.62]
JAK2 (104380955): tyrosine-protein kinase JAK2 [K04447; EC 2.7.10.2]
AKT1 (104374433): RAC-alpha serine/threonine-protein kinase isoform X1 [K04456; EC 2.7.11.1]
AKT3 (104380196): RAC-gamma serine/threonine-protein kinase isoform X1 [K04456; EC 2.7.11.1]
CHUK (104380199): LOW QUALITY PROTEIN: inhibitor of nuclear factor kappa-B kinase subunit alpha [K04467; EC 2.7.11.10]
CREBBP (104372932): CREB-binding protein [K04498; EC 2.3.1.48]
EP300 (104377528): LOW QUALITY PROTEIN: histone acetyltransferase p300 [K04498; EC 2.3.1.48]
IL1B (104374678): interleukin 1 beta [K04519]
IFNG (104380718): interferon gamma [K04687]
TNFSF10 (104370091): tumor necrosis factor ligand superfamily member 10-like [K04721]
104371771: tumor necrosis factor receptor superfamily member 10A/B [K04722]
BID (104373780): BH3 interacting domain death agonist [K04726]
MYD88 (104382931): myeloid differentiation primary response protein MyD88 [K04729]
IRAK4 (104375423): interleukin-1 receptor-associated kinase 4-like [K04733; EC 2.7.11.1]
NFKBIA (104380131): NF-kappa-B inhibitor alpha [K04734]
IFNAR1 (104369629): interferon receptor 1 [K05130]
IFNAR2 (104371331): interferon receptor 2 [K05131]
104381028: interferon receptor 2 [K05131]
IFNGR1 (104375898): interferon gamma receptor 1 [K05132]
IFNGR2 (104379546): interferon gamma receptor 2 [K05133]
TLR3 (104379164): toll-like receptor 3 [K05401]
TLR7 (104382966): toll-like receptor 7 [K05404]
IL6 (104371132): interleukin 6 [K05405]
IL12A (104372701): interleukin 12A [K05406]
TBK1 (104381288): serine/threonine-protein kinase TBK1 [K05410; EC 2.7.11.10]
104369870: interferon alpha [K05414]
IL12B (104382108): interleukin 12B [K05425]
IL18 (104384226): interleukin 18 [K05482]
ACTB (104371012): actin, cytoplasmic 1 isoform X1 [K05692]
104374637: actin, cytoplasmic type 5 isoform X1 [K05692]
TICAM1 (104370730): toll-like receptor adapter molecule 1 [K05842]
VDAC1 (104370592): voltage-dependent anion-selective channel protein 1 [K05862]
SLC25A6 (104372566): ADP/ATP translocase 3 [K05863]
SLC25A31 (104373835): LOW QUALITY PROTEIN: ADP/ATP translocase 4 [K05863]
SLC25A5 (104374558): ADP/ATP translocase 2 [K05863]
SLC25A4 (104376569): ADP/ATP translocase 1-like [K05863]
104382030: HLA class II histocompatibility antigen, DR alpha chain-like [K06752]
IKBKB (104374606): inhibitor of nuclear factor kappa-B kinase subunit beta [K07209; EC 2.7.11.10]
IKBKE (104383190): inhibitor of nuclear factor kappa-B kinase subunit epsilon [K07211; EC 2.7.11.10]
104373509: ras-related protein Rab-11A-like [K07904]
RAB11A (104378793): ras-related protein Rab-11A [K07904]
RAB11B (104378204): ras-related protein Rab-11B isoform X1 [K07905]
CIITA (104377385): MHC class II transactivator [K08060; EC 2.7.11.1]
CYCS (104378398): cytochrome c [K08738]
DNAJC3 (104377738): DnaJ homolog subfamily C member 3 [K09523]
TMPRSS2 (104380639): transmembrane protease serine 2 [K09633; EC 3.4.21.122]
TMPRSS4 (104373512): transmembrane protease serine 4 [K09635; EC 3.4.21.-]
104370826: interleukin 8 [K10030]
104375657: protein PML-like [K10054; EC 2.3.2.-]
CCND3 (104376841): G1/S-specific cyclin-D3 [K10152]
TLR4 (104373107): toll-like receptor 4 [K10160]
TRIM25 (104371273): E3 ubiquitin/ISG15 ligase TRIM25 [K10652; EC 2.3.2.27]
JAK1 (104374521): tyrosine-protein kinase JAK1 [K11217; EC 2.7.10.2]
STAT1 (104381035): signal transducer and activator of transcription 1-alpha/beta [K11220]
104382059: C-C motif chemokine 5 [K12499]
RIGI (104380257): probable ATP-dependent RNA helicase DDX58 [K12646; EC 5.6.2.6]
IFIH1 (104381144): interferon-induced helicase C domain-containing protein 1-like [K12647; EC 5.6.2.6]
MAVS (104373556): mitochondrial antiviral-signaling protein [K12648]
NLRX1 (104375048): NLR family member X1 [K12653]
ADAR (104370056): double-stranded RNA-specific adenosine deaminase [K12968; EC 3.5.4.37]
BAK1 (104381383): LOW QUALITY PROTEIN: bcl-2 homologous antagonist/killer [K14021]
NXT2 (104378054): NTF2-related export protein 1/2 [K14285]
XPO1 (104374638): exportin-1 [K14290]
NUP98 (104383174): nuclear pore complex protein Nup98-Nup96 [K14297]
RAE1 (104375607): mRNA export factor [K14298]
PABPN1L (104380499): polyadenylate-binding protein 2 [K14396]
CPSF4 (104371709): cleavage and polyadenylation specificity factor subunit 4 [K14404]
CPSF4L (104384485): cleavage and polyadenylation specificity factor subunit 4 [K14404]
MX1 (104380640): interferon-induced GTP-binding protein Mx [K14754]
KPNA5 (104378379): importin subunit alpha-6 isoform X1 [K15042]
KPNA6 (104379347): importin subunit alpha-7 [K15042]
104370720: LOW QUALITY PROTEIN: importin subunit alpha-5-like [K15043]
KPNA2 (104373581): importin subunit alpha-1 [K15043]
RSAD2 (104377829): radical S-adenosyl methionine domain-containing protein 2 [K15045]
EIF2AK2 (104372782): interferon-induced, double-stranded RNA-activated protein kinase-like [K16195; EC 2.7.11.1]
PRKCB (104384465): protein kinase C beta type [K19662; EC 2.7.11.13]
CALCOCO2 (104377414): calcium-binding and coiled-coil domain-containing protein 2 [K21348]
KPNA1 (104371962): importin subunit alpha-5-like [K23940]
